Mureine biosynthesis in Segatella copri DSM 18205

Genome GCF_020735445.1 (Bacteroidota); 11 of 11 orthologous groups present.

- MurA, UDP-N-acetylglucosamine enolpyruvyl transferase (COG0766; EC 2.5.1.7): LK433_RS03430 (WP_006847969.1, 436 aa)
  phosphoenolpyruvate + UDP-N-acetyl-alpha-D-glucosamine = UDP-N-acetyl-3-O-(1-carboxyvinyl)-alpha-D-glucosamine + phosphate
- MurB, UDP-N-acetylmuramate dehydrogenase (COG0812; 1.3.1.98): LK433_RS11005 (WP_006846881.1, 351 aa)
  UDP-N-acetyl-alpha-D-muramate + NADP(+) = UDP-N-acetyl-3-O-(1-carboxyvinyl)-alpha-D-glucosamine + NADPH + H(+)
- MurC, UDP-N-acetylmuramate-alanine ligase (COG0773; EC 6.3.2.8): LK433_RS01240 (WP_006847639.1, 458 aa)
  UDP-N-acetyl-alpha-D-muramate + L-alanine + ATP = UDP-N-acetyl-alpha-D-muramoyl-L-alanine + ADP + phosphate + H(+)
- MurD, UDP-N-acetylmuramoylalanine-D-glutamate ligase (COG0771; EC 6.3.2.9): LK433_RS01225 (WP_006847636.1, 445 aa)
  UDP-N-acetyl-alpha-D-muramoyl-L-alanine + D-glutamate + ATP = UDP-N-acetyl-alpha-D-muramoyl-L-alanyl-D-glutamate + ADP + phosphate + H(+)
- MurE, UDP-N-acetylmuramyl tripeptide synthase (COG0769; EC 6.3.2.13): LK433_RS01215 (WP_006847634.1, 487 aa)
  UDP-N-acetyl-alpha-D-muramoyl-L-alanyl-D-glutamate + meso-2,6-diaminopimelate + ATP = UDP-N-acetyl-alpha-D-muramoyl-L-alanyl-gamma-D-glutamyl-meso-2,6-diaminopimelate + ADP + phosphate + H(+)
- MurF, UDP-N-acetylmuramyl pentapeptide synthase (COG0770; EC 6.3.2.10): LK433_RS00955 (WP_006847580.1, 433 aa), LK433_RS13130 (WP_006847835.1, 825 aa)
  UDP-N-acetyl-alpha-D-muramoyl-L-alanyl-gamma-D-glutamyl-L-lysine + D-alanyl-D-alanine + ATP = UDP-N-acetyl-alpha-D-muramoyl-L-alanyl-gamma-D-glutamyl-L-lysyl-D-alanyl-D-alanine + ADP + phosphate + H(+)
- Rfe, UDP-N-acetylmuramyl pentapeptide phosphotransferase/UDP-N-acetylglucosamine-1-phosphate transferase (COG0472; EC 2.7.8.13): LK433_RS01220 (WP_006847635.1, 422 aa), LK433_RS10675 (WP_006846808.1, 367 aa)
  UDP-N-acetyl-alpha-D-muramoyl-L-alanyl-gamma-D-glutamyl-L-lysyl-D-alanyl-D-alanine + di-trans,octa-cis-undecaprenyl phosphate = Mur2Ac(oyl-L-Ala-gamma-D-Glu-L-Lys-D-Ala-D-Ala)-di-trans,octa-cis-undecaprenyl diphosphate + UMP
- MurG, UDP-N-acetylglucosamine:LPS N-acetylglucosamine transferase (COG0707; EC 2.4.1.227): LK433_RS01235 (WP_006847638.1, 368 aa)
  Mur2Ac(oyl-L-Ala-gamma-D-Glu-L-Lys-D-Ala-D-Ala)-di-trans,octa-cis-undecaprenyl diphosphate + UDP-N-acetyl-alpha-D-glucosamine = beta-D-GlcNAc-(1->4)-Mur2Ac(oyl-L-Ala-gamma-D-Glu-L-Lys-D-Ala-D-Ala)-di-trans,octa-cis-undecaprenyl diphosphate + UDP + H(+)
- MurI, Glutamate racemase (COG0796; EC 5.1.1.3): LK433_RS02845 (WP_006848098.1, 278 aa)
  L-glutamate = D-glutamate
- DdlA, D-alanine-D-alanine ligase (COG1181; EC 6.3.2.4): LK433_RS00880 (WP_006847565.1, 331 aa)
  2 D-alanine + ATP = D-alanyl-D-alanine + ADP + phosphate + H(+)
- Alr, Alanine racemase (COG0787; EC 5.1.1.1): LK433_RS13130 (WP_006847835.1, 825 aa), LK433_RS14440 (WP_006848631.1, 389 aa)
  L-alanine = D-alanine
